GMP biosynthesis in Pseudooctadecabacter jejudonensis

Class: Purine metabolism. Proteins placed by automatic annotation (unreviewed entries).

Sub-pathway: GMP from XMP (L-Gln route)
Step 1 of 1: GMP synthase (glutamine-hydrolyzing) (EC 6.3.5.2). Genes: guaA_2 (PSJ8397_00352, A0A1Y5REG5)
  XMP + L-glutamine + ATP + H2O = GMP + L-glutamate + AMP + diphosphate + 2 H(+) [RHEA:11680]
